Organism: Corynebacterium camporealensis. Proteins placed by automatic annotation (unreviewed entries).

Member: ribonucleoside-diphosphate reductase (EC 1.17.4.1). Genes: nrdE1 (UL81_09270, A0A0F6QZF0), nrdF (UL81_09260, A0A0F6TBU2)
  a 2'-deoxyribonucleoside 5'-diphosphate + [thioredoxin]-disulfide + H2O = a ribonucleoside 5'-diphosphate + [thioredoxin]-dithiol [RHEA:23252]

Pathway: DNA replication (genetic information processing) in Corynebacterium camporealensis.
